AGORA2 Clostridiales incertae sedis nov ERR2221367: Purine synthesis
Organism: Clostridiales incertae sedis nov ERR2221367
12 reactions and 13 genes.

- N6-(1,2-Dicarboxyethyl)-AMP <-> AMP + Fumarate in the cytosol. adenylsuccinate lyase (EC 4.3.2.2), encoded by Clostridiales_incertae_sedis_nov_ERR2221367.RAST.CDS.1198 or Clostridiales_incertae_sedis_nov_ERR2221367.RAST.CDS.1198.
- (S)-2-[5-Amino-1-(5-phospho-D-ribosyl)imidazole-4-carboxamido]succinate <-> 5-Amino-1-(5-Phospho-D-ribosyl)imidazole-4-carboxamide + Fumarate in the cytosol. adenylosuccinate lyase (EC 4.3.2.2), encoded by Clostridiales_incertae_sedis_nov_ERR2221367.RAST.CDS.1198.
- 10-Formyltetrahydrofolate + 5-Amino-1-(5-Phospho-D-ribosyl)imidazole-4-carboxamide <-> 5-Formamido-1-(5-phospho-D-ribosyl)imidazole-4-carboxamide + 5,6,7,8-Tetrahydrofolate in the cytosol. Phosphoribosylaminoimidazolecarboxamide Formyltransferase (EC 2.1.2.3), encoded by Clostridiales_incertae_sedis_nov_ERR2221367.RAST.CDS.2668.
- H2O + IMP <-> 5-Formamido-1-(5-phospho-D-ribosyl)imidazole-4-carboxamide in the cytosol. IMP Cyclohydrolase (EC 2.1.2.3, 3.5.4.10), encoded by Clostridiales_incertae_sedis_nov_ERR2221367.RAST.CDS.2669.
- 5-Amino-4-imidazolecarboxyamide + 5-Phospho-alpha-D-ribose 1-diphosphate -> 5-Amino-1-(5-Phospho-D-ribosyl)imidazole-4-carboxamide + H+ + Diphosphate in the cytosol. 1-(5-Phosphoribosyl)-5-amino-4-imidazolecarboxamide:pyrophosphate phosphoribosyltransferase, encoded by Clostridiales_incertae_sedis_nov_ERR2221367.RAST.CDS.3526 or Clostridiales_incertae_sedis_nov_ERR2221367.RAST.CDS.806.
- 5-amino-1-(5-phospho-D-ribosyl)imidazole-4-carboxylate <-> 5-phosphoribosyl-5-carboxyaminoimidazole in the cytosol. phosphoribosylaminoimidazole carboxylase (mutase rxn) (EC 5.4.99.18), encoded by Clostridiales_incertae_sedis_nov_ERR2221367.RAST.CDS.2674.
- L-glutamine + H2O + 5-Phospho-alpha-D-ribose 1-diphosphate -> L-glutamate + Diphosphate + 5-Phospho-beta-D-ribosylamine in the cytosol. Glutamine Phosphoribosyldiphosphate Amidotransferase (EC 2.4.2.14), encoded by Clostridiales_incertae_sedis_nov_ERR2221367.RAST.CDS.2672.
- ATP + Glycine + 5-Phospho-beta-D-ribosylamine -> ADP + N1-(5-Phospho-D-ribosyl)glycinamide + H+ + phosphate in the cytosol. phosphoribosylglycinamide synthetase (EC 6.3.4.13), encoded by Clostridiales_incertae_sedis_nov_ERR2221367.RAST.CDS.2667.
- 10-Formyltetrahydrofolate + N1-(5-Phospho-D-ribosyl)glycinamide -> N2-Formyl-N1-(5-phospho-D-ribosyl)glycinamide + H+ + 5,6,7,8-Tetrahydrofolate in the cytosol. phosphoribosylglycinamide formyltransferase, irreversible (EC 2.1.2.2), encoded by Clostridiales_incertae_sedis_nov_ERR2221367.RAST.CDS.2670.
- ATP + N2-Formyl-N1-(5-phospho-D-ribosyl)glycinamide + L-glutamine + H2O -> ADP + 2-(Formamido)-N1-(5-phospho-D-ribosyl)acetamidine + L-glutamate + H+ + phosphate in the cytosol. Phosphoribosylformylglycinamidine Synthase (EC 6.3.5.3), encoded by Clostridiales_incertae_sedis_nov_ERR2221367.RAST.CDS.2666 and Clostridiales_incertae_sedis_nov_ERR2221367.RAST.CDS.2666.
- ATP + 2-(Formamido)-N1-(5-phospho-D-ribosyl)acetamidine -> ADP + 5-amino-1-(5-phospho-D-ribosyl)imidazole + 2 H+ + phosphate in the cytosol. phosphoribosylaminoimidazole synthase (EC 6.3.3.1), encoded by Clostridiales_incertae_sedis_nov_ERR2221367.RAST.CDS.2671.
- 5-amino-1-(5-phospho-D-ribosyl)imidazole-4-carboxylate + L-aspartate + ATP -> (S)-2-[5-Amino-1-(5-phospho-D-ribosyl)imidazole-4-carboxamido]succinate + ADP + H+ + phosphate in the cytosol. phosphoribosylaminoimidazolesuccinocarboxamide synthase (EC 6.3.2.6), encoded by Clostridiales_incertae_sedis_nov_ERR2221367.RAST.CDS.493 or Clostridiales_incertae_sedis_nov_ERR2221367.RAST.CDS.2673.

Genes: Clostridiales_incertae_sedis_nov_ERR2221367.RAST.CDS.1198, Clostridiales_incertae_sedis_nov_ERR2221367.RAST.CDS.3526, Clostridiales_incertae_sedis_nov_ERR2221367.RAST.CDS.806, Clostridiales_incertae_sedis_nov_ERR2221367.RAST.CDS.2668, Clostridiales_incertae_sedis_nov_ERR2221367.RAST.CDS.2674, Clostridiales_incertae_sedis_nov_ERR2221367.RAST.CDS.2670, Clostridiales_incertae_sedis_nov_ERR2221367.RAST.CDS.2672, Clostridiales_incertae_sedis_nov_ERR2221367.RAST.CDS.2669, Clostridiales_incertae_sedis_nov_ERR2221367.RAST.CDS.2667, Clostridiales_incertae_sedis_nov_ERR2221367.RAST.CDS.2671, Clostridiales_incertae_sedis_nov_ERR2221367.RAST.CDS.493, Clostridiales_incertae_sedis_nov_ERR2221367.RAST.CDS.2673, Clostridiales_incertae_sedis_nov_ERR2221367.RAST.CDS.2666